Organism: Oceanisphaera psychrotolerans. Proteins placed by automatic annotation (unreviewed entries).

Sub-pathway: D-ribose 5-phosphate from D-ribulose 5-phosphate (non-oxidative stage)
Step 1 of 1: ribose-5-phosphate isomerase (EC 5.3.1.6). Genes: rpiA (BFR47_11615, A0A1J4QG82)
  aldehydo-D-ribose 5-phosphate = D-ribulose 5-phosphate [RHEA:14657]

Sub-pathway: D-glyceraldehyde 3-phosphate and beta-D-fructose 6-phosphate from D-ribose 5-phosphate and D-xylulose 5-phosphate (non-oxidative stage)
Step 2 of 3: transaldolase (EC 2.2.1.2). Genes: tal (BFR47_16160, A0A1J4QBM5)
  D-sedoheptulose 7-phosphate + D-glyceraldehyde 3-phosphate = D-erythrose 4-phosphate + beta-D-fructose 6-phosphate [RHEA:17053]

Pathway: pentose phosphate pathway (carbohydrate degradation) in Oceanisphaera psychrotolerans.
